Glycine biosynthesis in Paracandidimonas soli

Class: Amino-acid biosynthesis. Proteins placed by automatic annotation (unreviewed entries).

Sub-pathway: glycine from L-serine
Step 1 of 1: glycine hydroxymethyltransferase (EC 2.1.2.1). Genes: glyA (EV686_103273, A0A4R3VAS7)
  (6R)-5,10-methylene-5,6,7,8-tetrahydrofolate + glycine + H2O = (6S)-5,6,7,8-tetrahydrofolate + L-serine [RHEA:15481]
